Glycine, serine and threonine metabolism in Deinococcus swuensis DY59
Subsystem of EMBL GEMs Deinococcus swuensis DY59, a genome-scale metabolic model of Deinococcus swuensis DY59. It holds 3 reactions and 1 gene.
The model file names no subsystems; reactions are grouped by the subsystem or pathway that their identifiers have in BiGG, VMH, KEGG or MetaCyc, so a group may be only a fragment of its pathway.

1. Betaine-aldehyde dehydrogenase, EC 1.2.1.8
   Betaine aldehyde + H2O + NAD+ → Glycine betaine + 2 H+ + NADH  (cytosol)

2. Glycine-cleavage complex, EC 1.4.4.2
   Glycine + H+ + Lipoylprotein → CO2 + S Aminomethyldihydrolipoylprotein  (cytosol)

3. SER AL, EC 4.3.1.19
   L-Serine → H+ + Pyruvate + Ammonia  (cytosol)
   Genes: WP_039683482.1